KEGG_LARGE_SUBUNIT_RIBOSOMAL_PROTEIN_L24E
Populus trichocarpa, PlantGSEA

large subunit ribosomal protein L24e

Genes (3):
- Potri.012G139500
- Potri.012G139400
- Potri.004G187800
